L-methionine biosynthesis via de novo pathway in Candidatus Blochmanniella pennsylvanica str. BPEN

Class: Amino-acid biosynthesis. Proteins placed by automatic annotation (unreviewed entries).

Sub-pathway: L-homoserine from L-aspartate
Step 1 of 3: aspartate kinase (EC 2.7.2.4); homoserine dehydrogenase (EC 1.1.1.3). Genes: thrA (BPEN_115, Q493T0)
  L-aspartate + ATP = 4-phospho-L-aspartate + ADP [RHEA:23776]
  L-homoserine + NAD(+) = L-aspartate 4-semialdehyde + NADH + H(+) [RHEA:15757]
  L-homoserine + NADP(+) = L-aspartate 4-semialdehyde + NADPH + H(+) [RHEA:15761]
Step 2 of 3: aspartate-semialdehyde dehydrogenase (EC 1.2.1.11). Genes: asd (BPEN_594, Q492A2)
  L-aspartate 4-semialdehyde + phosphate + NADP(+) = 4-phospho-L-aspartate + NADPH + H(+) [RHEA:24284]
